EMBL GEMs Geosporobacter ferrireducens IRF9: Butanoate metabolism
Organism: Geosporobacter ferrireducens IRF9
4 reactions and 5 genes.
The model file names no subsystems; reactions are grouped by the subsystem or pathway that their identifiers have in BiGG, VMH, KEGG or MetaCyc, so a group may be only a fragment of its pathway.

1. R R  butanediol dehydrogenase (BTDD_RR), EC 1.1.1.4
   NAD+ + R R 2 3 Butanediol ⇌ H+ + NADH + R Acetoin  (cytosol)
   Genes: WP_069978096.1

2. Butyrate kinase (BUTKr), EC 2.7.2.7
   ATP + Butyrate (n-C4:0) → ADP + Butanoyl phosphate  (cytosol)
   Genes: WP_069979185.1 or WP_069981516.1

3. Phosphate butyryltransferase (PBUTT), EC 2.3.1.19
   Butanoyl-CoA + Phosphate ⇌ CoA + Butanoyl phosphate  (cytosol)
   Genes: WP_069974356.1 or WP_069981515.1

4. HCO3 equilibration reaction (HCO3E), EC 4.2.1.1
   CO2 + H2O ⇌ H+ + Bicarbonate  (cytosol)
   Genes: none (spontaneous)

Genes: WP_069978096.1, WP_069979185.1, WP_069981516.1, WP_069974356.1, WP_069981515.1